MapMan bin: RNA biosynthesis > RNA polymerase II-dependent transcription > transcription co-activation > SAGA complex > HAT histone acetyltransferase module > component SGF29
Species: Cardamine hirsuta
Database: MapMan bin assignment (PLAZA 5.0)
Identifier: 15.3.4.3.1.4
Parent bin: RNA biosynthesis > RNA polymerase II-dependent transcription > transcription co-activation > SAGA complex > HAT histone acetyltransferase module

Genes assigned to this bin (2):
- CARHR148830
- CARHR261430
